MapMan bin: Coenzyme metabolism > tetrapyrrol biosynthesis > 5-aminolevulinic acid formation > glutamyl-tRNA reductase regulation > regulatory factor (GluTRBP)
Species: Trifolium pratense
Database: MapMan bin assignment (PLAZA 5.0)
Identifier: 7.12.1.3.2
Parent bin: Coenzyme metabolism > tetrapyrrol biosynthesis > 5-aminolevulinic acid formation > glutamyl-tRNA reductase regulation

Genes assigned to this bin (1):
- TPR.G38706
